# Protein modification > glycosylation > N-linked glycosylation > dolichol-phosphate biosynthesis > polyprenol reductase (PPRD)

Organism: Cucumis sativus
Source: MapMan bin assignment (MapMan store resource 536)

Genes assigned to this bin (1):
- csav3_7g000470

Identifier: 18.1.1.1.1
Parent bin: Protein modification > glycosylation > N-linked glycosylation > dolichol-phosphate biosynthesis
